Tyrosine metabolism in Streptomyces purpureus KA281
Subsystem of EMBL GEMs Streptomyces purpureus KA281, a genome-scale metabolic model of Streptomyces purpureus KA281. It holds 7 reactions and 7 genes.
The model file names no subsystems; reactions are grouped by the subsystem or pathway that their identifiers have in BiGG, VMH, KEGG or MetaCyc, so a group may be only a fragment of its pathway.

- 3-(4-Hydroxyphenyl)pyruvate + O2 -> CO2 + Homogentisate in the cytosol. 4 Hydroxyphenylpyruvateoxygen oxidoreductase (EC 1.13.11.27), encoded by WP_019886719.1.
- O2 + Homogentisate -> H+ + 4 Maleylacetoacetate in the cytosol. Homogentisateoxygen 1 2 oxidoreductase  decyclizing (EC 1.13.11.5), encoded by WP_019885090.1.
- 4 Maleylacetoacetate -> 4 Fumarylacetoacetate in the cytosol. Maleylacetoacetate isomerase (EC 5.2.1.2), no gene assigned.
- H2O + 4 Fumarylacetoacetate -> Acetoacetate + Fumarate + H+ in the cytosol. Fumarylacetoacetase (EC 3.7.1.2), encoded by WP_019888636.1.
- 5-Carboxymethyl-2-hydroxymuconate -> 5-Carboxy-2-oxohept-3-enedioate in the cytosol. 5 carboxymethyl 2 hydroxymuconate delta isomerase (EC 5.3.3.10), no gene assigned.
- 2-Hydroxyhepta-2-4-dienedioate <-> 2-Oxohept-3-ene-1,7-dioate in the cytosol. 2-hydroxyhepta-2,4-diene-1,7-dioate isomerase, encoded by WP_019886656.1 or WP_019889732.1 or WP_019890802.1.
- H2O + 2-Oxohept-3-ene-1,7-dioate -> 2,4-Dihydroxyhept-2-enedioate in the cytosol. 2-oxo-hept-3-ene-1,7-dioate hydratase (EC 4.2.1.-), encoded by WP_019889969.1.